A KEGG organism pathway
Organism: Micromonas pusilla (Eukaryotes > Plants > Green algae > Mamiellophyceae)
Genes are placed on KEGG's reference pathway by orthology. The organism may not use every step.

## Genes
LHCA5 (MICPUCDRAFT_50023): chlorophyll a/b-binding protein, chloroplast precursor [K08907]
LHCP4 (MICPUCDRAFT_57460): prasinophyte specific chlorophyll a/b-binding protein, chloroplast precursor [K08907]
LHCA2 (MICPUCDRAFT_70884): chlorophyll a/b-binding protein, chloroplast precursor [K08908]
LHCA3 (MICPUCDRAFT_46049): chlorophyll a/b-binding protein, psi-associated, chloroplast precursor [K08909]
LHCA (MICPUCDRAFT_49623): chlorophyll a/b-binding protein, psi-associated, chloroplast precursor [K08911]
LHCP1 (MICPUCDRAFT_45265): prasinophyte specific chlorophyll a/b-binding protein, chloroplast precursor [K08912]
LHCP3 (MICPUCDRAFT_49615): prasinophyte specific chlorophyll a/b-binding protein, chloroplast precursor [K08913]
LHCP2.6 (MICPUCDRAFT_45156): prasinophyte specific chlorophyll a/b-binding protein, chloroplast precursor [K08915]
LHCP2.5 (MICPUCDRAFT_45464): prasinophyte specific chlorophyll a/b-binding protein, chloroplast precursor [K08915]
LHCP2.7 (MICPUCDRAFT_46212): prasinophyte specific chlorophyll a/b-binding protein [K08915]
LHCP2.1 (MICPUCDRAFT_70879): prasinophyte specific chlorophyll a/b-binding protein, chloroplast precursor [K08915]
LHCP2.4 (MICPUCDRAFT_70880): prasinophyte specific chlorophyll a/b-binding protein, chloroplast precursor [K08915]
LHCB4 (MICPUCDRAFT_70908): chlorophyll a/b-binding protein CP29, chloroplast precursor [K08915]
LHCB5 (MICPUCDRAFT_36592): chlorophyll a/b-binding protein CP26, chloroplast precursor [K08916]
LHCQ (MICPUCDRAFT_70906): chlorophyll a/b-binding protein [K14172]

The pathway described above: Photosynthesis - antenna proteins - Micromonas pusilla
KEGG pathway mpp00196
Class: Metabolism > Energy metabolism

The chlorophyll-binding subunits of photosystems I and II are internal antenna light-harvesting proteins of oxygenic photosynthesis. The antenna proteins that exist in phycobilisomes in cyanobacteria and light-harvesting chlorophyll protein complexes in green plants act as peripheral antenna systems, enabling more efficient absorption of light energy.

## Related pathways
Photosynthesis
